MapMan bin: Vesicle trafficking > endocytic trafficking > Retromer-mediated protein recycling
Species: Cucumis sativus L.
Database: MapMan bin assignment (PLAZA 5.0)
Identifier: 22.4.2
Parent bin: Vesicle trafficking > endocytic trafficking
Child terms with annotated genes: Vesicle trafficking > endocytic trafficking > Retromer-mediated protein recycling > Retromer complex (5); Vesicle trafficking > endocytic trafficking > Retromer-mediated protein recycling > regulatory factor (SNX1) (1); Vesicle trafficking > endocytic trafficking > Retromer-mediated protein recycling > regulatory factor (SNX2) (2); Vesicle trafficking > endocytic trafficking > Retromer-mediated protein recycling > BLOC-1 regulatory complex (2)

Vesicle trafficking > endocytic trafficking > Retromer-mediated protein recycling > Retromer complex (5):
CsaV3_1G002230, CsaV3_1G007200, CsaV3_3G000650, CsaV3_3G045990, CsaV3_4G031000

Vesicle trafficking > endocytic trafficking > Retromer-mediated protein recycling > regulatory factor (SNX1) (1):
CsaV3_6G040790

Vesicle trafficking > endocytic trafficking > Retromer-mediated protein recycling > regulatory factor (SNX2) (2):
CsaV3_1G036500, CsaV3_5G010610

Vesicle trafficking > endocytic trafficking > Retromer-mediated protein recycling > BLOC-1 regulatory complex (2):
- CsaV3_4G009920
- CsaV3_6G019000
